Organism: Lactuca sativa
Source: MapMan bin assignment (PLAZA 5.0)

Component COI (4):
Lsat_1_v5_gn_2_122000, Lsat_1_v5_gn_2_45640, Lsat_1_v5_gn_8_12401, Lsat_1_v5_gn_9_61461

Component JAZ (4):
Lsat_1_v5_gn_4_91521, Lsat_1_v5_gn_5_137041, Lsat_1_v5_gn_5_139561, Lsat_1_v5_gn_8_85820

MapMan bin: Phytohormone action > jasmonic acid > perception and signal transduction > receptor complex
Identifier: 11.7.2.1
Parent bin: Phytohormone action > jasmonic acid > perception and signal transduction
Child terms with annotated genes: Phytohormone action > jasmonic acid > perception and signal transduction > receptor complex > component COI (4); Phytohormone action > jasmonic acid > perception and signal transduction > receptor complex > component JAZ (4)
